Phosphatidylethanolamine biosynthesis in Aggregatimonas sangjinii

Class: Phospholipid metabolism. Proteins placed by automatic annotation (unreviewed entries).

Sub-pathway: phosphatidylethanolamine from CDP-diacylglycerol
Step 2 of 2: phosphatidylserine decarboxylase (EC 4.1.1.65). Genes: psd (FGM00_03270, A0A5B7SQB8)
  a 1,2-diacyl-sn-glycero-3-phospho-L-serine + H(+) = a 1,2-diacyl-sn-glycero-3-phosphoethanolamine + CO2 [RHEA:20828]
